Lipoprotein biosynthesis (signal peptide cleavage) in Cyclobacterium marinum DSM 745

Class: Protein modification. Proteins placed by automatic annotation (unreviewed entries).

Other members. Genes: lspA (Cycma_1468, G0J3N1)
